UMP biosynthesis via de novo pathway in Nitrococcus mobilis Nb-231

Class: Pyrimidine metabolism. Proteins placed by automatic annotation (unreviewed entries).

Sub-pathway: (S)-dihydroorotate from bicarbonate
Step 1 of 3: carbamoyl-phosphate synthase (glutamine-hydrolyzing) (EC 6.3.5.5); glutaminase (EC 3.5.1.2). Genes: carA (NB231_03897, A4BTS4)
  hydrogencarbonate + L-glutamine + 2 ATP + H2O = carbamoyl phosphate + L-glutamate + 2 ADP + phosphate + 2 H(+) [RHEA:18633]
  L-glutamine + H2O = L-glutamate + NH4(+) [RHEA:15889]
Step 1 of 3: carbamoyl-phosphate synthase (glutamine-hydrolyzing) (EC 6.3.5.5); carbamoyl-phosphate synthase (ammonia) (EC 6.3.4.16). Genes: carB (NB231_03892, A4BTS3)
  hydrogencarbonate + L-glutamine + 2 ATP + H2O = carbamoyl phosphate + L-glutamate + 2 ADP + phosphate + 2 H(+) [RHEA:18633]
  hydrogencarbonate + NH4(+) + 2 ATP = carbamoyl phosphate + 2 ADP + phosphate + 2 H(+) [RHEA:18029]
Step 2 of 3: aspartate carbamoyltransferase (EC 2.1.3.2). Genes: pyrB (NB231_13291, A4BSB1)
  carbamoyl phosphate + L-aspartate = N-carbamoyl-L-aspartate + phosphate + H(+) [RHEA:20013]
Step 3 of 3: dihydroorotase (EC 3.5.2.3). Genes: pyrC (NB231_11979, A4BPF3)
  (S)-dihydroorotate + H2O = N-carbamoyl-L-aspartate + H(+) [RHEA:24296]

Sub-pathway: orotate from (S)-dihydroorotate (quinone route)
Step 1 of 1: dihydroorotate dehydrogenase (quinone) (EC 1.3.5.2). Genes: pyrD (NB231_07125, A4BUZ1)
  (S)-dihydroorotate + a quinone = orotate + a quinol [RHEA:30187]

Sub-pathway: UMP from orotate
Step 1 of 2: orotate phosphoribosyltransferase (EC 2.4.2.10). Genes: pyrE (NB231_11194, A4BU17)
  orotidine 5'-phosphate + diphosphate = orotate + 5-phospho-alpha-D-ribose 1-diphosphate [RHEA:10380]
Step 2 of 2: orotidine-5'-phosphate decarboxylase (EC 4.1.1.23). Genes: pyrF (NB231_16288, A4BM58)
  orotidine 5'-phosphate + H(+) = UMP + CO2 [RHEA:11596]
